Metabolic network rhea_HUMAN of Homo sapiens (Human): one group of reactions.

- O-phospho-L-seryl-tRNA(Sec):L-selenocysteinyl-tRNA synthase: O-phospho-L-seryl-tRNA(Sec) + selenophosphate + H2O <=> L-Selenocysteinyl-tRNA(Sec) + 2 phosphate [generic compartment 1]. Genes: SEPSECS

Group: Transferases: transferring selenium-containing groups (EC 2.9)
